Organism: Mus musculus (translated from human by orthology)
Evidence: text mining, prediction, high-throughput screens or automatic expansion of pathway diagrams; not curated as such by hand

Text-mined or predicted regulation:
1. Transcription factors without a cited paper, each regulates transcription of [this gene product]: Gata3 [PAZAR, DoRothEA confidence D]

Target: Or2a57
Identifier: Q8VF18